Adenosylcobalamin biosynthesis in Ketobacter alkanivorans

Class: Cofactor biosynthesis. Proteins placed by automatic annotation (unreviewed entries).

Sub-pathway: adenosylcobalamin from cob(II)yrinate a,c-diamide
Step 2 of 7: corrinoid adenosyltransferase (EC 2.5.1.17). Genes: cobO (Kalk_02830, A0A2K9LGZ5)
  2 cob(II)yrinate a,c diamide + reduced [electron-transfer flavoprotein] + 2 ATP = 2 adenosylcob(III)yrinate a,c-diamide + 2 triphosphate + oxidized [electron-transfer flavoprotein] + 3 H(+) [RHEA:11528]
  2 cob(II)alamin + reduced [electron-transfer flavoprotein] + 2 ATP = 2 adenosylcob(III)alamin + 2 triphosphate + oxidized [electron-transfer flavoprotein] + 3 H(+) [RHEA:28671]
Step 2 of 7: corrinoid adenosyltransferase (EC 2.5.1.17). Genes: Kalk_17595 (A0A2K9LRN9)
  2 cob(II)alamin + reduced [electron-transfer flavoprotein] + 2 ATP = 2 adenosylcob(III)alamin + 2 triphosphate + oxidized [electron-transfer flavoprotein] + 3 H(+) [RHEA:28671]
  2 cob(II)yrinate a,c diamide + reduced [electron-transfer flavoprotein] + 2 ATP = 2 adenosylcob(III)yrinate a,c-diamide + 2 triphosphate + oxidized [electron-transfer flavoprotein] + 3 H(+) [RHEA:11528]
Step 5 of 7: adenosylcobinamide-phosphate guanylyltransferase (EC 2.7.7.62); adenosylcobinamide kinase (EC 2.7.1.156). Genes: Kalk_17590 (A0A2K9LTI1)
  adenosylcob(III)inamide phosphate + GTP + H(+) = adenosylcob(III)inamide-GDP + diphosphate [RHEA:22712]
  adenosylcob(III)inamide + ATP = adenosylcob(III)inamide phosphate + ADP + H(+) [RHEA:15769]
  adenosylcob(III)inamide + GTP = adenosylcob(III)inamide phosphate + GDP + H(+) [RHEA:15765]
Step 7 of 7: adenosylcobinamide-GDP ribazoletransferase (EC 2.7.8.26). Genes: cobS (Kalk_17575, A0A2K9LPQ1)
  alpha-ribazole 5'-phosphate + adenosylcob(III)inamide-GDP = adenosylcob(III)alamin 5'-phosphate + GMP + H(+) [RHEA:23560]
  alpha-ribazole + adenosylcob(III)inamide-GDP = adenosylcob(III)alamin + GMP + H(+) [RHEA:16049]

Sub-pathway: precorrin-2 from uroporphyrinogen III
Step 1 of 1: uroporphyrinogen-III C-methyltransferase (EC 2.1.1.107); precorrin-2 dehydrogenase (EC 1.3.1.76); sirohydrochlorin ferrochelatase (EC 4.99.1.4). Genes: cobA (Kalk_00025, A0A2K9LEX1)
  uroporphyrinogen III + 2 S-adenosyl-L-methionine = precorrin-2 + 2 S-adenosyl-L-homocysteine + H(+) [RHEA:32459]
  precorrin-2 + NAD(+) = sirohydrochlorin + NADH + 2 H(+) [RHEA:15613]
  siroheme + 2 H(+) = sirohydrochlorin + Fe(2+) [RHEA:24360]

Not placed at a step:
Member: threonine-phosphate decarboxylase (EC 4.1.1.81). Genes: Kalk_17560 (A0A2K9LP58)
  O-phospho-L-threonine + H(+) = (R)-1-aminopropan-2-yl phosphate + CO2 [RHEA:11492]
Other members. Genes: cobD (Kalk_17565, A0A2K9LP23), cobQ (Kalk_17570, A0A2K9LPF7)
